Organism: Chenopodium quinoa
Source: MapMan bin assignment (MapMan store resource 546)

Subunit alpha (2):
aur62037113-ra aur62042881-ra

Subunit beta (2):
aur62017150-ra, aur62035657-ra

Accessory subunit (2):
aur62033951-ra, aur62029056-ra

MapMan bin: Vesicle trafficking > multi-pathway trafficking regulation > vesicle tethering > RAB-GTPase membrane association > RAB-GTPase geranylgeranyltransferase (RGT) complex
Identifier: 22.5.2.4.1
Parent bin: Vesicle trafficking > multi-pathway trafficking regulation > vesicle tethering > RAB-GTPase membrane association
Child terms with annotated genes: Vesicle trafficking > multi-pathway trafficking regulation > vesicle tethering > RAB-GTPase membrane association > RAB-GTPase geranylgeranyltransferase (RGT) complex > subunit alpha (2); Vesicle trafficking > multi-pathway trafficking regulation > vesicle tethering > RAB-GTPase membrane association > RAB-GTPase geranylgeranyltransferase (RGT) complex > subunit beta (2); Vesicle trafficking > multi-pathway trafficking regulation > vesicle tethering > RAB-GTPase membrane association > RAB-GTPase geranylgeranyltransferase (RGT) complex > accessory subunit (2)
